Organism: Lotus japonicus
Source: MapMan bin assignment (MapMan store resource 543)

Exocyst complex (30):
lotjagi1g1v0112400, lotjagi1g1v0112500, lotjagi1g1v0112600, lotjagi1g1v0112700, lotjagi1g1v0116800, lotjagi1g1v0416200, lotjagi1g1v0512500, lotjagi1g1v0572000, lotjagi1g1v0696800, lotjagi1g1v0764000_lc, lotjagi2g1v0103800, lotjagi2g1v0310900, lotjagi2g1v0367600, lotjagi2g1v0376400, lotjagi3g1v0278900, lotjagi3g1v0343400, lotjagi3g1v0407400, lotjagi3g1v0412200, lotjagi4g1v0084900, lotjagi4g1v0222100, lotjagi4g1v0372000, lotjagi5g1v0021200, lotjagi5g1v0034000, lotjagi5g1v0066500, lotjagi5g1v0104800,
lotjagi5g1v0132000, lotjagi5g1v0255400, lotjagi5g1v0266800, lotjagi5g1v0270700, lotjagi5g1v0280500

Exocytosis regulation (11):
lotjagi1g1v0334200, lotjagi1g1v0776900, lotjagi2g1v0340400, lotjagi2g1v0386200, lotjagi3g1v0441500, lotjagi3g1v0458600, lotjagi4g1v0051300, lotjagi4g1v0420800, lotjagi4g1v0451900, lotjagi5g1v0366300, lotjagi6g1v0337200

Secretory (5):
lotjagi5g1v0232300, lotjagi4g1v0306600, lotjagi4g1v0299900, lotjagi5g1v0103100, lotjagi6g1v0234300

Cross-kingdom extracellular (5):
lotjagi6g1v0198800, lotjagi4g1v0269800, lotjagi5g1v0115400, lotjagi4g1v0293400, lotjagi6g1v0037500

MapMan bin: Vesicle trafficking > exocytic trafficking
Identifier: 22.4
Parent bin: Vesicle trafficking
Child terms with annotated genes: Vesicle trafficking > exocytic trafficking > Exocyst complex (30); Vesicle trafficking > exocytic trafficking > exocytosis regulation (11); Vesicle trafficking > exocytic trafficking > secretory vesicle trafficking (5); Vesicle trafficking > exocytic trafficking > cross-kingdom extracellular vesicle trafficking (5)
